Redox Metabolism in Oerskovia turbata NRRL B 8019
Subsystem of EMBL GEMs Oerskovia turbata NRRL B 8019, a genome-scale metabolic model of Oerskovia turbata NRRL B 8019. It holds 5 reactions and 7 genes.
The model file names no subsystems; reactions are grouped by the subsystem or pathway that their identifiers have in BiGG, VMH, KEGG or MetaCyc, so a group may be only a fragment of its pathway.

1. Aldehyde dehydrogenase  formaldehyde  NAD (ALDD1), EC 1.2.1.46
   Formaldehyde + H2O + NAD+ => Formate + 2 H+ + NADH  (cytosol)
   Genes: WP_051703266.1

2. BMNMSHS
   Mycothiol (reduced) + Bimane => 2 H+ + Bimane conjugated mycothiol (mtb)  (cytosol)

3. Cys-1D-myo-inositol 2-deoxy-D-glucopyranoside synthase (CIGAMS)
   ATP + L-Cysteine + 1D-myo-inositol 2-deoxy-D-glucopyranoside => AMP + 2 H+ + Diphosphate + Cys-1D-myo-inositol 2-deoxy-D-glucopyranoside  (cytosol)
   Genes: WP_030152310.1

4. CYTBD2
   2 H+ [cytosol] + Menaquinol 8 [cytosol] + 0.5 O2 [cytosol] => H2O [cytosol] + Menaquinone 8 [cytosol] + 2 H+ [extracellular space]
   Genes: WP_030150869.1 and WP_084689897.1 and WP_084689898.1 and WP_084689899.1

5. Formyl coa hydrolase (FCOAH2), EC 3.1.2.10
   Formyl-CoA + H2O => CoA + Formate + H+  (cytosol)
   Genes: WP_030150929.1